# Achn319301 targets

Organism: Actinidia chinensis
Source: PlantRegMap
Method: promoter scan with the factor's binding motif, no further support

Genes with the motif in their promoter (585):
Achn272861, Achn309851, Achn110421, Achn190331, Achn191951, Achn155361, Achn037161, Achn342741, Achn236911, Achn313541, Achn058851, Achn038501, Achn119611, Achn184451, Achn109761, Achn236821, Achn336901, Achn193871, Achn186361, Achn103841, Achn111741, Achn246731, Achn202371, Achn332611, Achn016271,
Achn096581, Achn323201, Achn307001, Achn292981, Achn277711, Achn076191, Achn369191, Achn329971, Achn309021, Achn152631, Achn317891, Achn025011, Achn118451, Achn087321, Achn317291, Achn098861, Achn324211, Achn008201, Achn332381, Achn052481, Achn020831, Achn307881, Achn365921, Achn035151, Achn180691,
Achn336621, Achn275191, Achn180921, Achn329211, Achn257831, Achn060071, Achn368741, Achn165681, Achn367291, Achn060951, Achn144421, Achn130511, Achn381781, Achn294601, Achn193211, Achn174111, Achn190391, Achn235131, Achn129651, Achn108821, Achn279071, Achn148051, Achn147001, Achn389361, Achn262891,
Achn341551, Achn292491, Achn301851, Achn027401, Achn268881, Achn174281, Achn357201, Achn268591, Achn332481, Achn313051, Achn118461, Achn347161, Achn003011, Achn351741, Achn052881, Achn269391, Achn179371, Achn388921, Achn087051, Achn344451, Achn263931, Achn227781, Achn290821, Achn089041, Achn360061,
Achn378611, Achn006941, Achn055501, Achn305801, Achn191031, Achn268941, Achn390261, Achn125841, Achn124491, Achn252101, Achn107521, Achn014311, Achn161681, Achn180651, Achn021131, Achn051741, Achn165181, Achn182071, Achn194281, Achn327911, Achn164661, Achn242231, Achn235421, Achn057241, Achn123371,
Achn174971, Achn330881, Achn150601, Achn190921, Achn159341, Achn236241, Achn370031, Achn259421, Achn215481, Achn270381, Achn284241, Achn316061, Achn122641, Achn097081, Achn221401, Achn063461, Achn038771, Achn204991, Achn373271, Achn383371, Achn047831, Achn087811, Achn193091, Achn157571, Achn104351,
Achn178831, Achn227161, Achn289701, Achn192551, Achn263241, Achn033471, Achn279241, Achn135291, Achn247551, Achn076751, Achn118571, Achn192281, Achn387431, Achn389231, Achn284701, Achn081091, Achn379061, Achn053651, Achn107981, Achn228971, Achn368651, Achn090221, Achn267641, Achn141201, Achn069641,
Achn171671, Achn302371, Achn355551, Achn047601, Achn260721, Achn180891, Achn048101, Achn347441, Achn233911, Achn050151, Achn176591, Achn390421, Achn292751, Achn124691, Achn228261, Achn304061, Achn387541, Achn247121, Achn128311, Achn273821, Achn167091, Achn361981, Achn226941, Achn028441, Achn319471,
Achn135761, Achn057381, Achn200401, Achn226611, Achn335971, Achn263791, Achn333401, Achn319511, Achn172501, Achn204421, Achn041251, Achn348811, Achn319821, Achn003671, Achn126711, Achn022091, Achn345001, Achn354731, Achn066321, Achn241481, Achn084151, Achn130461, Achn339061, Achn161841, Achn139231,
Achn338871, Achn185381, Achn127181, Achn180661, Achn111221, Achn273931, Achn384191, Achn296681, Achn212811, Achn323461, Achn276811, Achn198611, Achn009471, Achn021731, Achn265281, Achn295901, Achn006691, Achn343141, Achn243911, Achn059261, Achn208321, Achn074001, Achn120001, Achn004641, Achn083571,
Achn030431, Achn233701, Achn289691, Achn132971, Achn046031, Achn381751, Achn174651, Achn236921, Achn380841, Achn336721, Achn190251, Achn079851, Achn230881, Achn170861, Achn201481, Achn088821, Achn085681, Achn031681, Achn009031, Achn223431, Achn335641, Achn030411, Achn074121, Achn240531, Achn126031,
Achn175541, Achn102941, Achn345091, Achn009451, Achn134461, Achn140511, Achn386401, Achn200051, Achn312521, Achn328391, Achn143771, Achn033891, Achn363051, Achn031631, Achn292131, Achn178801, Achn265391, Achn089771, Achn285151, Achn032181, Achn389271, Achn147481, Achn387771, Achn378741, Achn227941,
Achn128431, Achn102961, Achn351501, Achn258401, Achn200821, Achn341011, Achn169321, Achn299821, Achn368631, Achn241201, Achn057341, Achn127531, Achn053421, Achn229941, Achn064861, Achn334151, Achn075261, Achn349071, Achn134651, Achn256921, Achn204381, Achn324301, Achn049221, Achn301971, Achn341821,
Achn104611, Achn089141, Achn170001, Achn286361, Achn356061, Achn045521, Achn000061, Achn365521, Achn287551, Achn149381, Achn344641, Achn108421, Achn170611, Achn226481, Achn217491, Achn371871, Achn274171, Achn292661, Achn114141, Achn232371, Achn291801, Achn140301, Achn186371, Achn026321, Achn324201,
Achn324881, Achn181131, Achn369851, Achn302301, Achn006641, Achn000981, Achn201721, Achn048491, Achn081211, Achn366661, Achn121521, Achn200971, Achn264211, Achn155811, Achn325961, Achn140961, Achn221621, Achn353601, Achn011961, Achn385611, Achn253321, Achn209971, Achn229751, Achn148981, Achn358481,
Achn268851, Achn189701, Achn032531, Achn315691, Achn208451, Achn217661, Achn376321, Achn361111, Achn295801, Achn038871, Achn078811, Achn322021, Achn236251, Achn154851, Achn387931, Achn053361, Achn131031, Achn264091, Achn070831, Achn156501, Achn147511, Achn038621, Achn267141, Achn310921, Achn172371,
Achn263281, Achn199231, Achn026661, Achn236511, Achn354521, Achn185101, Achn339781, Achn104831, Achn035791, Achn360451, Achn155471, Achn211251, Achn212491, Achn179671, Achn250501, Achn085021, Achn006751, Achn250271, Achn036001, Achn282601, Achn097901, Achn390791, Achn374001, Achn083411, Achn360461,
Achn172001, Achn012981, Achn191001, Achn295771, Achn370271, Achn274241, Achn368261, Achn238701, Achn189031, Achn301341, Achn259791, Achn121711, Achn272151, Achn008711, Achn149511, Achn098121, Achn318591, Achn019081, Achn038741, Achn154981, Achn140661, Achn335591, Achn196461, Achn213101, Achn387901,
Achn155781, Achn254511, Achn002161, Achn099981, Achn189681, Achn083521, Achn023711, Achn197011, Achn333901, Achn008591, Achn086351, Achn164211, Achn350771, Achn328221, Achn389651, Achn016621, Achn341431, Achn324521, Achn364791, Achn092161, Achn239111, Achn351941, Achn220841, Achn160261, Achn207251,
Achn089781, Achn074971, Achn083771, Achn199811, Achn282381, Achn129411, Achn227511, Achn353981, Achn261771, Achn000731, Achn321681, Achn236521, Achn070431, Achn304331, Achn092991, Achn191631, Achn160281, Achn186901, Achn241901, Achn275931, Achn011901, Achn164721, Achn092341, Achn057171, Achn300951,
Achn270281, Achn029861, Achn112941, Achn039291, Achn328491, Achn188991, Achn235241, Achn091371, Achn138141, Achn334781, Achn045811, Achn302661, Achn155981, Achn155611, Achn042491, Achn382481, Achn072731, Achn094121, Achn327921, Achn211451, Achn178901, Achn060211, Achn081461, Achn012701, Achn118731,
Achn288421, Achn133381, Achn137591, Achn114071, Achn282171, Achn240581, Achn277161, Achn336701, Achn054081, Achn305821, Achn139021, Achn236501, Achn017801, Achn260591, Achn188371, Achn019541, Achn018481, Achn132331, Achn127631, Achn163281, Achn308791, Achn320311, Achn320461, Achn122701, Achn273731,
Achn267731, Achn310581, Achn293601, Achn337721, Achn389781, Achn226531, Achn177151, Achn373671, Achn241551, Achn263001, Achn003591, Achn165871, Achn159921, Achn202031, Achn383081, Achn330151, Achn111411, Achn132411, Achn057581, Achn215411, Achn387271, Achn273811, Achn364531, Achn236311, Achn170761,
Achn239861, Achn379871, Achn008071, Achn343751, Achn266851, Achn017211, Achn360691, Achn280911, Achn376961, Achn246421
